Organism: Marisediminicola antarctica. Proteins placed by automatic annotation (unreviewed entries).

Member: UDP-N-acetylglucosamine diphosphorylase (EC 2.7.7.23); glucosamine-1-phosphate N-acetyltransferase (EC 2.3.1.157). Genes: glmU (BHD05_06260, A0A7L5AFQ5)
  N-acetyl-alpha-D-glucosamine 1-phosphate + UTP + H(+) = UDP-N-acetyl-alpha-D-glucosamine + diphosphate [RHEA:13509]
  alpha-D-glucosamine 1-phosphate + acetyl-CoA = N-acetyl-alpha-D-glucosamine 1-phosphate + CoA + H(+) [RHEA:13725]

Pathway: LPS lipid A biosynthesis (bacterial outer membrane biogenesis) in Marisediminicola antarctica.
